MapMan bin: Protein homeostasis > autophagy > nucleation complexes > auxiliary ATG6-stability component TRAF1
Species: Calamus simplicifolius
Database: MapMan bin assignment (PLAZA 5.0)
Identifier: 19.3.2.3
Parent bin: Protein homeostasis > autophagy > nucleation complexes

Genes assigned to this bin (1):
- CALSI_Maker00044508
